Prephenate biosynthesis in Clostridium thermopalmarium DSM 5974

Class: Metabolic intermediate biosynthesis. Proteins placed by automatic annotation (unreviewed entries).

Sub-pathway: prephenate from chorismate
Step 1 of 1: chorismate mutase (EC 5.4.99.5); prephenate dehydratase (EC 4.2.1.51). Genes: pheA (CPAL_14380, A0A2T0AS64)
  chorismate = prephenate [RHEA:13897]
  prephenate + H(+) = 3-phenylpyruvate + CO2 + H2O [RHEA:21648]
